Candidatus Liberibacter asiaticus

Carbohydrate-active enzymes of this genome, by CAZy family (locus or protein name [GenBank protein]).
Taxonomy ID: 34021
Lineage: cellular organisms; Bacteria; Pseudomonadati; Pseudomonadota; Alphaproteobacteria; Hyphomicrobiales; Rhizobiaceae; Liberibacter
Glycoside Hydrolases (GH) in 6 proteins; GlycosylTransferases (GT) in 16 proteins; Carbohydrate Esterases (CE) in 2 proteins

GH3 (2): FGD64_03735 (fragment) [QLK10773.1]; HUE70_04750 (fragment) [QMV55249.1]
GH24 (2): FGD64_03800 [QLK10416.1]; HUE70_04685 [QMV55029.1]
GH103 (2): FGD64_01995 [QLK10106.1]; HUE70_00885 [QMV54385.1]
GT2+GT2 (2): FGD64_04470 [QLK10533.1]; HUE70_03975 [QMV54906.1]
GT4 (2): FGD64_01315 [QLK09986.1]; HUE70_01550 [QMV54504.1]
GT19 (2): FGD64_00695 [QLK09875.1]; HUE70_02165 (LpxB) [QMV54611.1]
GT25 (2): FGD64_03465 [QLK10359.1]; HUE70_04975 [QMV55078.1]
GT28 (2): FGD64_03550 (MurG) [QLK10375.1]; HUE70_04895 (MurG) [QMV55064.1]
GT30 (2): FGD64_01510 [QLK10021.1]; HUE70_01355 [QMV54469.1]
GT51 (2): FGD64_00595 [QLK09859.1]; HUE70_02265 [QMV55205.1]
GT119 (2): FGD64_03545 [QLK10374.1]; HUE70_04900 [QMV55065.1]
CE11 (2): FGD64_03200 [QLK10314.1]; HUE70_05235 [QMV55122.1]